# Phosphotransferase system (PTS) - Rhizobium binxianense
KEGG pathway rbin02060
Organism: Rhizobium binxianense (Prokaryotes > Bacteria > Alphaproteobacteria > Rhizobium)
Derived from the reference map by orthology, which does not show that the pathway is active here.
Class: Environmental Information Processing > Membrane transport

The phosphoenolpyruvate (PEP)-dependent phosphotransferase system (PTS) is a major mechanism used by bacteria for uptake of carbohydrates, particularly hexoses, hexitols, and disaccharides, where the source of energy is from PEP. The PTS consists of two general components, enzyme I (EI) and histidine phosphocarrier protein (HPr), and of membrane-bound sugar specific permeases (enzymes II). Each enzyme II (EII) complex consists of one or two hydrophobic integral membrane domains (domains C and D) and two hydrophilic domains (domains A and B). EII complexes may exist as distinct proteins or as a single multidomain protein. The PTS catalyzes the uptake of carbohydrates and their conversion into their respective phosphoesters during transport. There are four successive phosphoryl transfers in the PTS. Initial autophosphorylation of EI, using PEP as a substrate, is followed by transfer of the phosphoryl group from EI to HPr. EIIA catalyzes the self-phosphoryl transfer from HPr after which the phosphoryl group is transferred to histidine or cysteine residues of EIIB. The sugar is transported through the membrane-bound EIIC and is phosphorylated by the appropriate sugar-specific EIIB.

Interactions and regulation (reference wiring, genes placed by orthology)
  PO860_11325 [ptsI] activates PO860_11320 [ptsH]/PO860_20430 [ptsH] by phosphorylation.
  PO860_11320 [ptsH]/PO860_20430 [ptsH] activates PO860_20435 [manXa] by phosphorylation.
  PO860_20435 [manXa] is linked to D-Mannose 6-phosphate (relation type not given).
  D-Mannose is linked to PO860_20435 [manXa] (relation type not given).
  Nitrogen is linked to ptsN (relation type not given).

Genes
  PO860_11325: phosphoenolpyruvate-utilizing N-terminal domain-containing protein [K08483; EC 2.7.3.9]
  PO860_11320: HPr family phosphocarrier protein [K02784]
  PO860_20430: HPr family phosphocarrier protein [K02784]
  PO860_20435: PTS sugar transporter subunit IIA [K02793; EC 2.7.1.191]
  ptsP (PO860_18310): (GenBank) phosphoenolpyruvate--protein phosphotransferase [K08484; EC 2.7.3.9]
  ptsN (PO860_00265): (GenBank) PTS IIA-like nitrogen regulatory protein PtsN [K02806; EC 2.7.1.-]

Compounds on the reference map, across all species
Pyruvate; D-Glucose; Ascorbate; Phosphoenolpyruvate; Sucrose; D-Glucose 6-phosphate; D-Fructose; D-Galactose; N-Acetyl-D-glucosamine; D-Mannose; Cellobiose; Maltose; Lactose; D-Mannose 6-phosphate; D-Glucosamine; D-Glucosamine 6-phosphate; D-Fructose 1,6-bisphosphate; N-Acetyl-D-glucosamine 6-phosphate; Mannitol; D-Mannitol 1-phosphate; alpha,alpha'-Trehalose 6-phosphate; Nitrogen; D-Sorbitol; alpha,alpha-Trehalose; D-Fructose 1-phosphate; Sorbitol 6-phosphate; D-Galactose 6-phosphate; N-Acetyl-D-galactosamine; Salicin; Sorbose; Chitobiose; Galactitol; D-Glucoside; D-Galactosamine; N-Acetylmuramate; Sorbose 1-phosphate; Maltose 6'-phosphate; 2-Amino-2-deoxy-D-gluconate; 6-Phospho-beta-D-glucosyl-(1,4)-D-glucose; Lactose 6'-phosphate; Arbutin; Arbutin 6-phosphate; Salicin 6-phosphate; Galactitol 1-phosphate; N-Acetyl-D-galactosamine 6-phosphate; D-Galactosamine 6-phosphate; 2-O-(alpha-D-Mannosyl)-D-glycerate; L-Ascorbate 6-phosphate; Fructoselysine; Fructoselysine 6-phosphate; Sucrose 6-phosphate; N-Acetylmuramic acid 6-phosphate; 2-O-(6-Phospho-alpha-mannosyl)-D-glycerate; D-Glucosaminate-6-phosphate; Glucoselysine; Glucoselysine-6-phosphate; N,N'-Diacetylchitobiose 6'-phosphate

Related pathways
  Fructose and mannose metabolism
